RNA polymerase in Mucispirillum schaedleri ASF457

Genome GCF_000487995.2 (Deferribacterota); 7 of 16 orthologous groups present.

- RpoA, DNA-directed RNA polymerase, alpha subunit/40 kD subunit (COG0202): N508_RS09510 (WP_023276845.1, 335 aa)
- RpoB, DNA-directed RNA polymerase, beta subunit/140 kD subunit (COG0085): N508_RS04520 (WP_023275217.1, 1361 aa)
- RpoC, DNA-directed RNA polymerase, beta' subunit/160 kD subunit (COG0086): N508_RS04515 (WP_023275216.1, 1351 aa)
- RpoD, DNA-directed RNA polymerase, sigma subunit (sigma70/sigma32) (COG0568): N508_RS01015 (WP_023276223.1, 308 aa), N508_RS01845 (WP_023276381.1, 606 aa)
- RpoE, DNA-directed RNA polymerase specialized sigma subunit, sigma24 family (COG1595): N508_RS04300 (WP_023275175.1, 186 aa), N508_RS10335 (WP_023276620.1, 192 aa)
- RpoN, DNA-directed RNA polymerase specialized sigma subunit, sigma54 homolog (COG1508): N508_RS00895 (WP_023276199.1, 490 aa)
- FliA, DNA-directed RNA polymerase specialized sigma subunit (COG1191): N508_RS07615 (WP_023275828.1, 237 aa)
Not found in this genome: RpoE (COG3343), RpoEps (COG5503), RpoF (COG1460), RpoZ (COG1758), RPB5 (COG2012), RPB7 (COG1095), RPB9 (COG1594), RPB11 (COG1761), RPC10 (COG1996)
